Organism: Jatropha curcas
Source: PlantRegMap (part 2 of 2)
Method: promoter scan with the factor's binding motif, no further support

Genes with the motif in their promoter, continued:
Jcr4S04203.40, Jcr4S04219.10, Jcr4S04221.20, Jcr4S04225.10, Jcr4S04228.30, Jcr4S04230.70, Jcr4S04243.30, Jcr4S04248.10, Jcr4S04248.50, Jcr4S04250.30, Jcr4S04252.30, Jcr4S04255.20, Jcr4S04258.30, Jcr4S04258.40, Jcr4S04258.50, Jcr4S04262.10, Jcr4S04263.20, Jcr4S04263.70, Jcr4S04275.20, Jcr4S04281.70, Jcr4S04291.20, Jcr4S04296.10, Jcr4S04307.60, Jcr4S04309.30, Jcr4S04311.10,
Jcr4S04311.40, Jcr4S04316.40, Jcr4S04320.10, Jcr4S04321.10, Jcr4S04327.10, Jcr4S04346.50, Jcr4S04355.40, Jcr4S04356.20, Jcr4S04357.20, Jcr4S04359.10, Jcr4S04365.30, Jcr4S04367.30, Jcr4S04370.20, Jcr4S04373.10, Jcr4S04377.10, Jcr4S04380.60, Jcr4S04393.40, Jcr4S04398.20, Jcr4S04398.30, Jcr4S04399.20, Jcr4S04402.10, Jcr4S04433.20, Jcr4S04434.30, Jcr4S04437.10, Jcr4S04442.20,
Jcr4S04443.20, Jcr4S04443.50, Jcr4S04444.20, Jcr4S04447.10, Jcr4S04459.20, Jcr4S04460.30, Jcr4S04467.10, Jcr4S04469.40, Jcr4S04482.10, Jcr4S04487.40, Jcr4S04492.10, Jcr4S04492.20, Jcr4S04497.40, Jcr4S04506.10, Jcr4S04506.20, Jcr4S04506.40, Jcr4S04515.10, Jcr4S04520.30, Jcr4S04530.50, Jcr4S04531.30, Jcr4S04532.10, Jcr4S04533.10, Jcr4S04533.30, Jcr4S04538.50, Jcr4S04542.10,
Jcr4S04557.10, Jcr4S04563.20, Jcr4S04571.10, Jcr4S04574.30, Jcr4S04575.10, Jcr4S04584.40, Jcr4S04600.30, Jcr4S04607.20, Jcr4S04611.40, Jcr4S04620.10, Jcr4S04622.10, Jcr4S04629.40, Jcr4S04634.10, Jcr4S04635.40, Jcr4S04640.10, Jcr4S04646.30, Jcr4S04648.30, Jcr4S04651.10, Jcr4S04651.20, Jcr4S04670.10, Jcr4S04674.20, Jcr4S04674.30, Jcr4S04675.50, Jcr4S04706.40, Jcr4S04717.50,
Jcr4S04719.10, Jcr4S04730.10, Jcr4S04730.50, Jcr4S04736.10, Jcr4S04736.60, Jcr4S04737.10, Jcr4S04750.50, Jcr4S04750.70, Jcr4S04751.20, Jcr4S04762.10, Jcr4S04766.10, Jcr4S04766.20, Jcr4S04771.40, Jcr4S04789.20, Jcr4S04797.50, Jcr4S04807.10, Jcr4S04815.20, Jcr4S04817.10, Jcr4S04818.20, Jcr4S04818.50, Jcr4S04830.40, Jcr4S04833.10, Jcr4S04835.20, Jcr4S04843.10, Jcr4S04849.20,
Jcr4S04850.10, Jcr4S04852.30, Jcr4S04858.30, Jcr4S04861.20, Jcr4S04869.30, Jcr4S04871.10, Jcr4S04871.20, Jcr4S04880.10, Jcr4S04883.40, Jcr4S04897.30, Jcr4S04910.10, Jcr4S04912.10, Jcr4S04912.20, Jcr4S04931.20, Jcr4S04937.20, Jcr4S04939.20, Jcr4S04946.40, Jcr4S04949.10, Jcr4S04951.30, Jcr4S04960.10, Jcr4S04964.20, Jcr4S04967.10, Jcr4S04974.50, Jcr4S04976.10, Jcr4S04990.10,
Jcr4S04999.30, Jcr4S05000.10, Jcr4S05001.10, Jcr4S05003.50, Jcr4S05003.60, Jcr4S05019.40, Jcr4S05028.20, Jcr4S05036.40, Jcr4S05042.20, Jcr4S05050.10, Jcr4S05057.20, Jcr4S05068.10, Jcr4S05070.30, Jcr4S05074.20, Jcr4S05075.20, Jcr4S05085.10, Jcr4S05085.30, Jcr4S05094.10, Jcr4S05108.10, Jcr4S05113.10, Jcr4S05113.30, Jcr4S05114.10, Jcr4S05114.20, Jcr4S05115.10, Jcr4S05128.20,
Jcr4S05138.20, Jcr4S05147.10, Jcr4S05150.10, Jcr4S05152.10, Jcr4S05152.20, Jcr4S05160.30, Jcr4S05161.30, Jcr4S05166.20, Jcr4S05177.10, Jcr4S05206.20, Jcr4S05211.10, Jcr4S05228.30, Jcr4S05238.50, Jcr4S05241.30, Jcr4S05244.10, Jcr4S05250.20, Jcr4S05252.50, Jcr4S05265.50, Jcr4S05281.10, Jcr4S05282.30, Jcr4S05286.10, Jcr4S05289.40, Jcr4S05289.50, Jcr4S05298.20, Jcr4S05298.40,
Jcr4S05300.30, Jcr4S05302.20, Jcr4S05324.20, Jcr4S05327.20, Jcr4S05333.20, Jcr4S05334.20, Jcr4S05342.30, Jcr4S05348.10, Jcr4S05351.20, Jcr4S05355.10, Jcr4S05365.10, Jcr4S05394.30, Jcr4S05405.10, Jcr4S05414.40, Jcr4S05418.10, Jcr4S05420.10, Jcr4S05428.20, Jcr4S05430.10, Jcr4S05436.20, Jcr4S05439.20, Jcr4S05441.10, Jcr4S05451.10, Jcr4S05451.20, Jcr4S05451.30, Jcr4S05455.20,
Jcr4S05457.20, Jcr4S05463.10, Jcr4S05483.20, Jcr4S05486.10, Jcr4S05489.20, Jcr4S05494.20, Jcr4S05495.10, Jcr4S05502.20, Jcr4S05504.10, Jcr4S05507.20, Jcr4S05515.10, Jcr4S05517.40, Jcr4S05522.10, Jcr4S05528.70, Jcr4S05543.40, Jcr4S05547.40, Jcr4S05563.30, Jcr4S05571.20, Jcr4S05573.10, Jcr4S05579.30, Jcr4S05583.10, Jcr4S05585.10, Jcr4S05588.30, Jcr4S05588.40, Jcr4S05589.10,
Jcr4S05595.20, Jcr4S05602.20, Jcr4S05604.30, Jcr4S05611.10, Jcr4S05612.20, Jcr4S05632.10, Jcr4S05635.40, Jcr4S05636.10, Jcr4S05645.30, Jcr4S05652.10, Jcr4S05655.20, Jcr4S05670.10, Jcr4S05680.10, Jcr4S05683.10, Jcr4S05688.30, Jcr4S05694.10, Jcr4S05694.20, Jcr4S05699.20, Jcr4S05712.30, Jcr4S05715.10, Jcr4S05729.10, Jcr4S05731.10, Jcr4S05731.50, Jcr4S05734.30, Jcr4S05739.20,
Jcr4S05743.10, Jcr4S05744.30, Jcr4S05758.10, Jcr4S05760.20, Jcr4S05761.50, Jcr4S05766.20, Jcr4S05768.20, Jcr4S05785.40, Jcr4S05788.30, Jcr4S05789.70, Jcr4S05789.80, Jcr4S05795.20, Jcr4S05796.10, Jcr4S05797.20, Jcr4S05811.20, Jcr4S05813.10, Jcr4S05813.40, Jcr4S05817.20, Jcr4S05822.30, Jcr4S05855.10, Jcr4S05856.10, Jcr4S05865.30, Jcr4S05866.30, Jcr4S05892.10, Jcr4S05895.10,
Jcr4S05896.20, Jcr4S05902.20, Jcr4S05916.30, Jcr4S05922.30, Jcr4S05922.40, Jcr4S05928.10, Jcr4S05934.20, Jcr4S05935.10, Jcr4S05940.30, Jcr4S05942.20, Jcr4S05958.20, Jcr4S05964.10, Jcr4S05965.10, Jcr4S05975.10, Jcr4S05980.30, Jcr4S05983.20, Jcr4S05985.20, Jcr4S05998.10, Jcr4S06002.30, Jcr4S06010.30, Jcr4S06025.10, Jcr4S06065.40, Jcr4S06069.10, Jcr4S06069.20, Jcr4S06081.10,
Jcr4S06087.10, Jcr4S06095.50, Jcr4S06097.10, Jcr4S06097.50, Jcr4S06099.10, Jcr4S06101.50, Jcr4S06119.30, Jcr4S06128.10, Jcr4S06130.20, Jcr4S06137.10, Jcr4S06141.40, Jcr4S06156.10, Jcr4S06160.30, Jcr4S06161.20, Jcr4S06164.20, Jcr4S06177.40, Jcr4S06180.20, Jcr4S06183.20, Jcr4S06185.40, Jcr4S06196.10, Jcr4S06207.20, Jcr4S06209.20, Jcr4S06217.10, Jcr4S06218.10, Jcr4S06246.10,
Jcr4S06251.20, Jcr4S06252.30, Jcr4S06259.20, Jcr4S06260.10, Jcr4S06265.10, Jcr4S06267.20, Jcr4S06271.70, Jcr4S06279.10, Jcr4S06304.60, Jcr4S06305.10, Jcr4S06308.20, Jcr4S06312.30, Jcr4S06317.10, Jcr4S06317.30, Jcr4S06321.20, Jcr4S06325.10, Jcr4S06343.20, Jcr4S06373.30, Jcr4S06374.10, Jcr4S06377.40, Jcr4S06379.10, Jcr4S06379.30, Jcr4S06393.20, Jcr4S06394.20, Jcr4S06396.10,
Jcr4S06398.10, Jcr4S06407.10, Jcr4S06409.10, Jcr4S06424.20, Jcr4S06453.20, Jcr4S06455.30, Jcr4S06455.40, Jcr4S06457.40, Jcr4S06459.20, Jcr4S06460.20, Jcr4S06464.10, Jcr4S06464.20, Jcr4S06469.20, Jcr4S06478.20, Jcr4S06482.40, Jcr4S06494.30, Jcr4S06498.20, Jcr4S06501.10, Jcr4S06502.10, Jcr4S06504.20, Jcr4S06506.10, Jcr4S06515.10, Jcr4S06524.40, Jcr4S06525.20, Jcr4S06527.10,
Jcr4S06548.20, Jcr4S06548.30, Jcr4S06567.20, Jcr4S06589.20, Jcr4S06633.30, Jcr4S06639.20, Jcr4S06639.30, Jcr4S06646.20, Jcr4S06654.10, Jcr4S06661.50, Jcr4S06664.30, Jcr4S06672.10, Jcr4S06681.20, Jcr4S06690.20, Jcr4S06692.10, Jcr4S06711.20, Jcr4S06714.20, Jcr4S06715.10, Jcr4S06716.10, Jcr4S06720.10, Jcr4S06733.10, Jcr4S06746.10, Jcr4S06751.20, Jcr4S06752.20, Jcr4S06761.40,
Jcr4S06784.10, Jcr4S06788.50, Jcr4S06805.10, Jcr4S06811.30, Jcr4S06819.10, Jcr4S06819.30, Jcr4S06822.30, Jcr4S06836.20, Jcr4S06844.20, Jcr4S06852.10, Jcr4S06853.30, Jcr4S06863.10, Jcr4S06887.40, Jcr4S06897.10, Jcr4S06900.20, Jcr4S06907.10, Jcr4S06909.10, Jcr4S06921.30, Jcr4S06955.30, Jcr4S06963.20, Jcr4S06966.30, Jcr4S06970.30, Jcr4S06994.30, Jcr4S07000.10, Jcr4S07007.10,
Jcr4S07014.60, Jcr4S07037.40, Jcr4S07046.30, Jcr4S07049.20, Jcr4S07057.20, Jcr4S07084.20, Jcr4S07097.10, Jcr4S07111.10, Jcr4S07123.30, Jcr4S07137.40, Jcr4S07151.10, Jcr4S07152.20, Jcr4S07155.40, Jcr4S07165.10, Jcr4S07166.20, Jcr4S07174.30, Jcr4S07190.30, Jcr4S07197.30, Jcr4S07212.50, Jcr4S07214.30, Jcr4S07214.40, Jcr4S07223.30, Jcr4S07229.20, Jcr4S07235.20, Jcr4S07235.30,
Jcr4S07242.30, Jcr4S07264.20, Jcr4S07268.20, Jcr4S07268.30, Jcr4S07273.20, Jcr4S07273.30, Jcr4S07277.10, Jcr4S07278.50, Jcr4S07282.30, Jcr4S07297.20, Jcr4S07297.30, Jcr4S07308.20, Jcr4S07321.10, Jcr4S07322.20, Jcr4S07324.10, Jcr4S07326.10, Jcr4S07330.30, Jcr4S07348.10, Jcr4S07353.20, Jcr4S07363.10, Jcr4S07363.30, Jcr4S07368.10, Jcr4S07369.20, Jcr4S07378.10, Jcr4S07383.50,
Jcr4S07393.10, Jcr4S07402.10, Jcr4S07404.20, Jcr4S07404.40, Jcr4S07441.50, Jcr4S07444.20, Jcr4S07454.20, Jcr4S07454.30, Jcr4S07454.40, Jcr4S07471.10, Jcr4S07474.20, Jcr4S07480.40, Jcr4S07485.30, Jcr4S07493.20, Jcr4S07494.30, Jcr4S07496.10, Jcr4S07508.30, Jcr4S07518.20, Jcr4S07522.20, Jcr4S07532.10, Jcr4S07560.10, Jcr4S07561.10, Jcr4S07584.10, Jcr4S07612.20, Jcr4S07615.20,
Jcr4S07616.20, Jcr4S07617.10, Jcr4S07634.50, Jcr4S07645.10, Jcr4S07651.10, Jcr4S07655.20, Jcr4S07681.10, Jcr4S07694.40, Jcr4S07701.30, Jcr4S07706.20, Jcr4S07719.50, Jcr4S07726.60, Jcr4S07726.70, Jcr4S07733.10, Jcr4S07738.30, Jcr4S07748.20, Jcr4S07754.10, Jcr4S07771.20, Jcr4S07776.10, Jcr4S07790.10, Jcr4S07791.20, Jcr4S07798.10, Jcr4S07798.20, Jcr4S07802.40, Jcr4S07805.10,
Jcr4S07828.20, Jcr4S07840.10, Jcr4S07840.20, Jcr4S07846.10, Jcr4S07846.20, Jcr4S07850.20, Jcr4S07869.10, Jcr4S07871.20, Jcr4S07896.10, Jcr4S07897.10, Jcr4S07910.10, Jcr4S07915.20, Jcr4S07918.10, Jcr4S07939.10, Jcr4S07939.20, Jcr4S07946.20, Jcr4S07949.30, Jcr4S07950.20, Jcr4S07972.20, Jcr4S07984.20, Jcr4S07985.40, Jcr4S07985.50, Jcr4S07986.50, Jcr4S08000.20, Jcr4S08011.10,
Jcr4S08018.10, Jcr4S08031.30, Jcr4S08041.10, Jcr4S08052.20, Jcr4S08052.40, Jcr4S08056.10, Jcr4S08096.10, Jcr4S08111.10, Jcr4S08135.10, Jcr4S08157.20, Jcr4S08177.10, Jcr4S08197.20, Jcr4S08232.20, Jcr4S08250.10, Jcr4S08265.20, Jcr4S08295.20, Jcr4S08303.20, Jcr4S08314.10, Jcr4S08329.60, Jcr4S08329.70, Jcr4S08352.20, Jcr4S08355.40, Jcr4S08359.40, Jcr4S08385.10, Jcr4S08398.20,
Jcr4S08402.10, Jcr4S08404.10, Jcr4S08412.10, Jcr4S08431.30, Jcr4S08433.30, Jcr4S08437.20, Jcr4S08467.30, Jcr4S08518.10, Jcr4S08526.10, Jcr4S08527.10, Jcr4S08535.40, Jcr4S08538.10, Jcr4S08551.10, Jcr4S08553.20, Jcr4S08554.20, Jcr4S08558.10, Jcr4S08574.20, Jcr4S08575.10, Jcr4S08579.10, Jcr4S08581.10, Jcr4S08587.40, Jcr4S08591.10, Jcr4S08602.30, Jcr4S08608.10, Jcr4S08628.10,
Jcr4S08655.10, Jcr4S08669.40, Jcr4S08670.20, Jcr4S08671.10, Jcr4S08695.20, Jcr4S08701.10, Jcr4S08704.10, Jcr4S08712.10, Jcr4S08721.10, Jcr4S08752.30, Jcr4S08758.20, Jcr4S08783.10, Jcr4S08786.40, Jcr4S08812.10, Jcr4S08813.10, Jcr4S08842.10, Jcr4S08866.10, Jcr4S08881.10, Jcr4S08907.20, Jcr4S08928.10, Jcr4S08945.10, Jcr4S08967.40, Jcr4S08967.50, Jcr4S08971.30, Jcr4S08981.20,
Jcr4S08999.20, Jcr4S09010.20, Jcr4S09015.10, Jcr4S09026.10, Jcr4S09027.40, Jcr4S09032.10, Jcr4S09044.10, Jcr4S09060.30, Jcr4S09068.20, Jcr4S09076.10, Jcr4S09088.30, Jcr4S09116.10, Jcr4S09122.10, Jcr4S09162.20, Jcr4S09164.10, Jcr4S09208.40, Jcr4S09209.10, Jcr4S09211.20, Jcr4S09260.10, Jcr4S09269.10, Jcr4S09294.20, Jcr4S09297.10, Jcr4S09300.10, Jcr4S09300.20, Jcr4S09306.10,
Jcr4S09308.20, Jcr4S09313.20, Jcr4S09314.20, Jcr4S09321.40, Jcr4S09359.10, Jcr4S09366.10, Jcr4S09368.50, Jcr4S09372.10, Jcr4S09376.40, Jcr4S09385.20, Jcr4S09385.30, Jcr4S09385.50, Jcr4S09398.20, Jcr4S09418.10, Jcr4S09434.10, Jcr4S09438.10, Jcr4S09442.60, Jcr4S09442.70, Jcr4S09444.10, Jcr4S09468.10, Jcr4S09474.10, Jcr4S09486.20, Jcr4S09538.30, Jcr4S09549.20, Jcr4S09564.10,
Jcr4S09572.20, Jcr4S09593.50, Jcr4S09595.20, Jcr4S09601.30, Jcr4S09607.30, Jcr4S09607.40, Jcr4S09621.40, Jcr4S09629.10, Jcr4S09631.20, Jcr4S09645.20, Jcr4S09653.10, Jcr4S09671.10, Jcr4S09695.20, Jcr4S09713.10, Jcr4S09717.40, Jcr4S09718.10, Jcr4S09740.70, Jcr4S09744.10, Jcr4S09759.30, Jcr4S09771.10, Jcr4S09782.20, Jcr4S09785.30, Jcr4S09788.10, Jcr4S09789.10, Jcr4S09793.10,
Jcr4S09805.10, Jcr4S09825.10, Jcr4S09831.50, Jcr4S09833.10, Jcr4S09833.30, Jcr4S09857.30, Jcr4S09864.70, Jcr4S09883.10, Jcr4S09897.10, Jcr4S09918.10, Jcr4S09926.30, Jcr4S09959.10, Jcr4S09960.10, Jcr4S10045.10, Jcr4S10062.10, Jcr4S10076.10, Jcr4S10084.20, Jcr4S10112.40, Jcr4S10127.10, Jcr4S10141.10, Jcr4S10159.10, Jcr4S10160.10, Jcr4S10176.30, Jcr4S10197.10, Jcr4S10200.20,
Jcr4S10203.10, Jcr4S10204.20, Jcr4S10210.20, Jcr4S10226.40, Jcr4S10268.20, Jcr4S10270.10, Jcr4S10280.10, Jcr4S10288.10, Jcr4S10295.20, Jcr4S10321.10, Jcr4S10329.10, Jcr4S10335.10, Jcr4S10346.20, Jcr4S10361.10, Jcr4S10365.10, Jcr4S10379.10, Jcr4S10434.10, Jcr4S10446.10, Jcr4S10481.20, Jcr4S10487.20, Jcr4S10487.40, Jcr4S10487.50, Jcr4S10490.20, Jcr4S10502.20, Jcr4S10525.10,
Jcr4S10534.20, Jcr4S10535.10, Jcr4S10548.10, Jcr4S10570.10, Jcr4S10579.10, Jcr4S10648.10, Jcr4S10652.30, Jcr4S10662.10, Jcr4S10711.20, Jcr4S10764.10, Jcr4S10783.20, Jcr4S10783.30, Jcr4S10795.20, Jcr4S10796.10, Jcr4S10806.30, Jcr4S10812.20, Jcr4S10864.20, Jcr4S10872.10, Jcr4S10898.20, Jcr4S10901.10, Jcr4S10907.10, Jcr4S10928.40, Jcr4S10928.50, Jcr4S10948.10, Jcr4S10958.10,
Jcr4S10963.80, Jcr4S10992.20, Jcr4S10994.10, Jcr4S11008.20, Jcr4S11013.20, Jcr4S11019.10, Jcr4S11041.20, Jcr4S11045.20, Jcr4S11058.30, Jcr4S11063.40, Jcr4S11064.10, Jcr4S11093.30, Jcr4S11093.40, Jcr4S11098.10, Jcr4S11111.30, Jcr4S11164.10, Jcr4S11205.10, Jcr4S11224.10, Jcr4S11235.10, Jcr4S11239.20, Jcr4S11258.10, Jcr4S11262.10, Jcr4S11263.10, Jcr4S11357.10, Jcr4S11361.10,
Jcr4S11396.30, Jcr4S11397.10, Jcr4S11428.20, Jcr4S11434.10, Jcr4S11440.10, Jcr4S11442.10, Jcr4S11473.10, Jcr4S11486.10, Jcr4S11509.20, Jcr4S11509.30, Jcr4S11512.20, Jcr4S11513.20, Jcr4S11542.30, Jcr4S11542.40, Jcr4S11552.10, Jcr4S11572.10, Jcr4S11597.30, Jcr4S11602.10, Jcr4S11611.10, Jcr4S11619.20, Jcr4S11623.30, Jcr4S11638.20, Jcr4S11639.10, Jcr4S11652.20, Jcr4S11657.10,
Jcr4S11681.10, Jcr4S11683.20, Jcr4S11691.50, Jcr4S11711.10, Jcr4S11712.10, Jcr4S11713.10, Jcr4S11742.10, Jcr4S11757.10, Jcr4S11783.10, Jcr4S11824.20, Jcr4S11844.10, Jcr4S11847.30, Jcr4S11848.10, Jcr4S11904.20, Jcr4S11917.10, Jcr4S11927.10, Jcr4S11943.30, Jcr4S11946.10, Jcr4S11982.30, Jcr4S11989.10, Jcr4S12012.10, Jcr4S12013.10, Jcr4S12027.10, Jcr4S12033.10, Jcr4S12073.20,
Jcr4S12074.10, Jcr4S12077.10, Jcr4S12107.10, Jcr4S12125.20, Jcr4S12134.20, Jcr4S12152.10, Jcr4S12169.10, Jcr4S12170.10, Jcr4S12175.10, Jcr4S12175.20, Jcr4S12196.30, Jcr4S12237.20, Jcr4S12260.10, Jcr4S12301.30, Jcr4S12318.20, Jcr4S12321.20, Jcr4S12332.10, Jcr4S12357.10, Jcr4S12357.20, Jcr4S12358.30, Jcr4S12378.10, Jcr4S12402.40, Jcr4S12426.10, Jcr4S12451.10, Jcr4S12470.10,
Jcr4S12504.10, Jcr4S12515.20, Jcr4S12539.30, Jcr4S12573.10, Jcr4S12583.10, Jcr4S12611.20, Jcr4S12616.20, Jcr4S12643.20, Jcr4S12648.10, Jcr4S12691.10, Jcr4S12722.10, Jcr4S12731.20, Jcr4S12777.10, Jcr4S12806.50, Jcr4S12812.20, Jcr4S12825.10, Jcr4S12843.20, Jcr4S12858.10, Jcr4S12858.20, Jcr4S12873.20, Jcr4S12876.20, Jcr4S12906.10, Jcr4S12906.20, Jcr4S12909.10, Jcr4S12936.20,
Jcr4S12959.50, Jcr4S12974.20, Jcr4S12977.10, Jcr4S12999.20, Jcr4S12999.30, Jcr4S13000.10, Jcr4S13001.10, Jcr4S13004.10, Jcr4S13020.20, Jcr4S13038.10, Jcr4S13051.20, Jcr4S13058.40, Jcr4S13061.20, Jcr4S13065.20, Jcr4S13076.10, Jcr4S13087.20, Jcr4S13098.20, Jcr4S13101.10, Jcr4S13112.30, Jcr4S13133.10, Jcr4S13140.30, Jcr4S13142.10, Jcr4S13160.10, Jcr4S13161.10, Jcr4S13163.30,
Jcr4S13176.20, Jcr4S13194.20, Jcr4S13195.30, Jcr4S13209.20, Jcr4S13215.20, Jcr4S13218.20, Jcr4S13227.10, Jcr4S13229.10, Jcr4S13239.10, Jcr4S13254.10, Jcr4S13254.20, Jcr4S13271.20, Jcr4S13293.10, Jcr4S13323.10, Jcr4S13323.20, Jcr4S13336.40, Jcr4S13348.20, Jcr4S13357.10, Jcr4S13369.20, Jcr4S13370.30, Jcr4S13384.20, Jcr4S13391.10, Jcr4S13391.20, Jcr4S13463.10, Jcr4S13485.10,
Jcr4S13526.10, Jcr4S13550.10, Jcr4S13609.20, Jcr4S13622.10, Jcr4S13636.30, Jcr4S13642.30, Jcr4S13655.20, Jcr4S13656.20, Jcr4S13657.10, Jcr4S13672.20, Jcr4S13673.10, Jcr4S13688.30, Jcr4S13695.30, Jcr4S13719.10, Jcr4S13719.50, Jcr4S13739.20, Jcr4S13743.20, Jcr4S13753.20, Jcr4S13760.40, Jcr4S13778.40, Jcr4S13805.10, Jcr4S13815.40, Jcr4S13822.10, Jcr4S13825.10, Jcr4S13836.10,
Jcr4S13873.10, Jcr4S13907.10, Jcr4S13911.10, Jcr4S13917.30, Jcr4S13949.20, Jcr4S13972.20, Jcr4S13974.10, Jcr4S13996.10, Jcr4S14005.10, Jcr4S14024.10, Jcr4S14027.10, Jcr4S14037.10, Jcr4S14095.20, Jcr4S14128.10, Jcr4S14133.10, Jcr4S14146.30, Jcr4S14150.20, Jcr4S14162.10, Jcr4S14188.10, Jcr4S14190.10, Jcr4S14205.10, Jcr4S14217.20, Jcr4S14233.20, Jcr4S14255.10, Jcr4S14257.20,
Jcr4S14258.10, Jcr4S14274.10, Jcr4S14310.20, Jcr4S14327.10, Jcr4S14334.10, Jcr4S14367.10, Jcr4S14369.20, Jcr4S14369.30, Jcr4S14369.70, Jcr4S14370.10, Jcr4S14422.20, Jcr4S14451.40, Jcr4S14483.10, Jcr4S14631.10, Jcr4S14785.10, Jcr4S14801.10, Jcr4S14813.10, Jcr4S14844.10, Jcr4S14858.10, Jcr4S14864.20, Jcr4S14874.10, Jcr4S14921.10, Jcr4S14925.10, Jcr4S14942.10, Jcr4S14975.10,
Jcr4S14984.10, Jcr4S15030.10, Jcr4S15051.20, Jcr4S15075.10, Jcr4S15088.20, Jcr4S15127.10, Jcr4S15129.10, Jcr4S15175.20, Jcr4S15180.10, Jcr4S15185.20, Jcr4S15193.10, Jcr4S15229.20, Jcr4S15240.10, Jcr4S15247.10, Jcr4S15278.20, Jcr4S15291.30, Jcr4S15298.10, Jcr4S15304.20, Jcr4S15316.10, Jcr4S15347.10, Jcr4S15360.10, Jcr4S15371.10, Jcr4S15377.10, Jcr4S15466.10, Jcr4S15472.10,
Jcr4S15532.20, Jcr4S15579.10, Jcr4S15610.20, Jcr4S15632.10, Jcr4S15633.10, Jcr4S15668.40, Jcr4S15678.10, Jcr4S15706.10, Jcr4S15742.10, Jcr4S15809.20, Jcr4S15862.10, Jcr4S15871.10, Jcr4S15874.20, Jcr4S15894.20, Jcr4S15900.20, Jcr4S15902.10, Jcr4S15907.30, Jcr4S15908.10, Jcr4S15931.20, Jcr4S15938.10, Jcr4S15953.10, Jcr4S15968.10, Jcr4S16016.10, Jcr4S16027.20, Jcr4S16042.20,
Jcr4S16047.30, Jcr4S16058.30, Jcr4S16063.20, Jcr4S16074.20, Jcr4S16082.30, Jcr4S16111.10, Jcr4S16116.40, Jcr4S16137.20, Jcr4S16159.10, Jcr4S16178.30, Jcr4S16205.10, Jcr4S16219.10, Jcr4S16219.20, Jcr4S16227.10, Jcr4S16275.30, Jcr4S16295.10, Jcr4S16310.20, Jcr4S16317.20, Jcr4S16323.10, Jcr4S16339.20, Jcr4S16348.10, Jcr4S16357.10, Jcr4S16378.20, Jcr4S16402.10, Jcr4S16439.20,
Jcr4S16486.30, Jcr4S16491.20, Jcr4S16530.10, Jcr4S16533.10, Jcr4S16560.50, Jcr4S16577.10, Jcr4S16653.20, Jcr4S16673.10, Jcr4S16712.20, Jcr4S16715.10, Jcr4S16735.10, Jcr4S16747.40, Jcr4S16772.10, Jcr4S16779.10, Jcr4S16790.30, Jcr4S16791.20, Jcr4S16816.10, Jcr4S16817.30, Jcr4S16818.10, Jcr4S16823.10, Jcr4S16841.10, Jcr4S16844.10, Jcr4S16877.20, Jcr4S16942.10, Jcr4S16951.20,
Jcr4S16973.10, Jcr4S17016.10, Jcr4S17018.10, Jcr4S17024.10, Jcr4S17040.20, Jcr4S17047.30, Jcr4S17095.10, Jcr4S17111.10, Jcr4S17125.10, Jcr4S17136.10, Jcr4S17142.10, Jcr4S17183.10, Jcr4S17218.10, Jcr4S17233.20, Jcr4S17252.10, Jcr4S17275.10, Jcr4S17278.20, Jcr4S17317.10, Jcr4S17345.20, Jcr4S17365.20, Jcr4S17406.10, Jcr4S17432.10, Jcr4S17433.10, Jcr4S17519.10, Jcr4S17530.30,
Jcr4S17540.10, Jcr4S17562.10, Jcr4S17565.20, Jcr4S17611.10, Jcr4S17621.10, Jcr4S17685.10, Jcr4S17740.10, Jcr4S17759.10, Jcr4S17771.20, Jcr4S17773.20, Jcr4S17792.10, Jcr4S17821.10, Jcr4S17823.20, Jcr4S17847.10, Jcr4S17877.10, Jcr4S17915.10, Jcr4S17993.10, Jcr4S18041.10, Jcr4S18093.10, Jcr4S18095.10, Jcr4S18111.10, Jcr4S18195.10, Jcr4S18283.10, Jcr4S18336.10, Jcr4S18378.10,
Jcr4S18400.10, Jcr4S18401.10, Jcr4S18561.10, Jcr4S18563.10, Jcr4S18578.10, Jcr4S18648.10, Jcr4S18870.10, Jcr4S19022.10, Jcr4S19118.10, Jcr4S19127.10, Jcr4S19127.20, Jcr4S19156.10, Jcr4S19159.10, Jcr4S19166.10, Jcr4S19185.20, Jcr4S19208.40, Jcr4S19219.10, Jcr4S19221.20, Jcr4S19228.10, Jcr4S19239.20, Jcr4S19258.10, Jcr4S19290.10, Jcr4S19344.20, Jcr4S19369.10, Jcr4S19378.10,
Jcr4S19388.10, Jcr4S19401.10, Jcr4S19413.20, Jcr4S19438.10, Jcr4S19477.10, Jcr4S19502.10, Jcr4S19526.20, Jcr4S19528.10, Jcr4S19537.10, Jcr4S19605.10, Jcr4S19631.10, Jcr4S19646.10, Jcr4S19654.10, Jcr4S19697.30, Jcr4S19703.20, Jcr4S19706.10, Jcr4S19708.10, Jcr4S19711.10, Jcr4S19714.10, Jcr4S19731.50, Jcr4S19756.10, Jcr4S19766.10, Jcr4S19776.10, Jcr4S19782.10, Jcr4S19794.20,
Jcr4S19800.30, Jcr4S19851.10, Jcr4S19905.10, Jcr4S19984.10, Jcr4S20032.10, Jcr4S20036.20, Jcr4S20038.10, Jcr4S20039.10, Jcr4S20041.10, Jcr4S20048.10, Jcr4S20056.20, Jcr4S20057.10, Jcr4S20075.20, Jcr4S20117.20, Jcr4S20127.30, Jcr4S20160.20, Jcr4S20173.20, Jcr4S20175.20, Jcr4S20188.10, Jcr4S20213.20, Jcr4S20229.20, Jcr4S20253.20, Jcr4S20284.10, Jcr4S20284.20, Jcr4S20286.20,
Jcr4S20305.20, Jcr4S20307.30, Jcr4S20309.20, Jcr4S20312.20, Jcr4S20331.10, Jcr4S20356.20, Jcr4S20369.20, Jcr4S20370.20, Jcr4S20376.10, Jcr4S20380.30, Jcr4S20387.20, Jcr4S20388.40, Jcr4S20404.10, Jcr4S20419.20, Jcr4S20435.20, Jcr4S20441.10, Jcr4S20457.10, Jcr4S20484.10, Jcr4S20487.20, Jcr4S20507.10, Jcr4S20518.20, Jcr4S20518.30, Jcr4S20519.10, Jcr4S20543.10, Jcr4S20588.30,
Jcr4S20589.20, Jcr4S20604.20, Jcr4S20611.10, Jcr4S20659.30, Jcr4S20690.10, Jcr4S20699.20, Jcr4S20755.20, Jcr4S20818.10, Jcr4S20902.10, Jcr4S20943.10, Jcr4S20945.10, Jcr4S20972.20, Jcr4S21000.30, Jcr4S21016.20, Jcr4S21036.20, Jcr4S21055.10, Jcr4S21082.10, Jcr4S21094.10, Jcr4S21141.10, Jcr4S21150.10, Jcr4S21151.20, Jcr4S21249.10, Jcr4S21260.30, Jcr4S21260.40, Jcr4S21278.40,
Jcr4S21292.10, Jcr4S21294.30, Jcr4S21294.40, Jcr4S21295.10, Jcr4S21327.20, Jcr4S21331.10, Jcr4S21354.20, Jcr4S21399.10, Jcr4S21399.20, Jcr4S21433.10, Jcr4S21437.10, Jcr4S21452.10, Jcr4S21502.10, Jcr4S21525.10, Jcr4S21533.20, Jcr4S21557.10, Jcr4S21559.10, Jcr4S21564.10, Jcr4S21580.20, Jcr4S21629.10, Jcr4S21730.10, Jcr4S21767.10, Jcr4S21799.10, Jcr4S21900.10, Jcr4S21945.10,
Jcr4S21948.10, Jcr4S21997.10, Jcr4S22003.30, Jcr4S22072.10, Jcr4S22227.10, Jcr4S22334.10, Jcr4S22337.10, Jcr4S22388.20, Jcr4S22395.10, Jcr4S22409.10, Jcr4S22428.10, Jcr4S22563.10, Jcr4S22648.20, Jcr4S22720.20, Jcr4S22729.10, Jcr4S22775.10, Jcr4S22911.10, Jcr4S22931.10, Jcr4S22996.10, Jcr4S23011.10, Jcr4S23025.10, Jcr4S23080.10, Jcr4S23123.10, Jcr4S23208.10, Jcr4S23213.20,
Jcr4S23221.10, Jcr4S23276.10, Jcr4S23398.10, Jcr4S23505.10, Jcr4S23625.10, Jcr4S23659.10, Jcr4S24119.10, Jcr4S24232.10, Jcr4S24318.10, Jcr4S24467.10, Jcr4S24534.10, Jcr4S24546.10, Jcr4S24551.10, Jcr4S24566.10, Jcr4S24677.10, Jcr4S24684.10, Jcr4S24937.30, Jcr4S25010.10, Jcr4S25079.10, Jcr4S25085.20, Jcr4S25112.10, Jcr4S25113.10, Jcr4S25130.10, Jcr4S25208.10, Jcr4S25223.10,
Jcr4S25255.10, Jcr4S25260.10, Jcr4S25279.10, Jcr4S25287.10, Jcr4S25289.10, Jcr4S25316.10, Jcr4S25426.10, Jcr4S25441.10, Jcr4S25528.20, Jcr4S25638.10, Jcr4S25640.10, Jcr4S25648.10, Jcr4S25656.20, Jcr4S25660.20, Jcr4S25728.10, Jcr4S25744.10, Jcr4S25763.10, Jcr4S25781.10, Jcr4S25812.10, Jcr4S25895.10, Jcr4S25937.10, Jcr4S25941.20, Jcr4S25956.10, Jcr4S25956.20, Jcr4S25980.10,
Jcr4S25986.10, Jcr4S26015.10, Jcr4S26029.10, Jcr4S26041.10, Jcr4S26056.10, Jcr4S26061.10, Jcr4S26066.20, Jcr4S26082.20, Jcr4S26086.10, Jcr4S26098.10, Jcr4S26098.20, Jcr4S26141.10, Jcr4S26150.10, Jcr4S26164.20, Jcr4S26164.30, Jcr4S26205.10, Jcr4S26247.10, Jcr4S26247.30, Jcr4S26254.10, Jcr4S26256.10, Jcr4S26259.10, Jcr4S26306.10, Jcr4S26321.10, Jcr4S26380.10, Jcr4S26406.20,
Jcr4S26409.10, Jcr4S26483.20, Jcr4S26497.20, Jcr4S26505.30, Jcr4S26516.10, Jcr4S26530.10, Jcr4S26534.20, Jcr4S26554.10, Jcr4S26557.10, Jcr4S26559.20, Jcr4S26560.10, Jcr4S26569.10, Jcr4S26583.10, Jcr4S26597.10, Jcr4S26662.20, Jcr4S26742.10, Jcr4S26762.10, Jcr4S26848.30, Jcr4S26851.10, Jcr4S26875.10, Jcr4S26892.20, Jcr4S26931.10, Jcr4S26938.10, Jcr4S26950.10, Jcr4S26964.10,
Jcr4S26984.10, Jcr4S27001.10, Jcr4S27007.10, Jcr4S27009.10, Jcr4S27018.20, Jcr4S27032.30, Jcr4S27049.10, Jcr4S27089.10, Jcr4S27117.20, Jcr4S27168.20, Jcr4S27172.20, Jcr4S27173.20, Jcr4S27200.10, Jcr4S27202.10, Jcr4S27234.10, Jcr4S27235.10, Jcr4S27247.10, Jcr4S27261.10, Jcr4S27329.10, Jcr4S27358.10, Jcr4S27376.10, Jcr4S27393.10, Jcr4S27407.10, Jcr4S27503.20, Jcr4S27563.20,
Jcr4S27606.10, Jcr4S27616.10, Jcr4S27636.20, Jcr4S27739.10, Jcr4S27748.10, Jcr4S27894.10, Jcr4S27930.10, Jcr4S28133.20, Jcr4S28160.20, Jcr4S28231.10, Jcr4S28238.10, Jcr4S28261.20, Jcr4S28263.40, Jcr4S28270.10, Jcr4S28272.10, Jcr4S28280.10, Jcr4S28295.10, Jcr4S28306.20, Jcr4S28324.10, Jcr4S28334.10, Jcr4S28358.10, Jcr4S28359.20, Jcr4S28396.10, Jcr4S28426.10, Jcr4S28428.30,
Jcr4S28459.20, Jcr4S28465.20, Jcr4S28484.20, Jcr4S28520.20, Jcr4S28531.10, Jcr4S28536.30, Jcr4S28645.30, Jcr4S28657.10, Jcr4U28848.20, Jcr4U28871.30, Jcr4U28880.20, Jcr4U28952.20, Jcr4U29006.10, Jcr4U29083.10, Jcr4U29112.30, Jcr4U29119.10, Jcr4U29119.30, Jcr4U29147.10, Jcr4U29150.10, Jcr4U29189.20, Jcr4U29216.10, Jcr4U29223.20, Jcr4U29325.10, Jcr4U29344.10, Jcr4U29350.10,
Jcr4U29399.20, Jcr4U29423.10, Jcr4U29430.30, Jcr4U29433.10, Jcr4U29439.20, Jcr4U29439.30, Jcr4U29441.10, Jcr4U29686.10, Jcr4U29689.10, Jcr4U29838.10, Jcr4U29862.10, Jcr4U29866.10, Jcr4U29883.30, Jcr4U29884.10, Jcr4U29884.20, Jcr4U29905.10, Jcr4U29925.20, Jcr4U29933.10, Jcr4U29946.10, Jcr4U30021.10, Jcr4U30055.10, Jcr4U30083.10, Jcr4U30219.10, Jcr4U30259.10, Jcr4U30276.10,
Jcr4U30434.10, Jcr4U30509.10, Jcr4U30601.20, Jcr4U30611.10, Jcr4U30625.10, Jcr4U30638.10, Jcr4U30746.10, Jcr4U30831.10, Jcr4U30847.10, Jcr4U30852.10, Jcr4U30884.10, Jcr4U30900.10, Jcr4U30924.10, Jcr4U30939.20, Jcr4U30947.10, Jcr4U30950.10, Jcr4U30956.20, Jcr4U30971.20, Jcr4U30971.30, Jcr4U30979.10, Jcr4U31002.20, Jcr4U31005.10, Jcr4U31005.50, Jcr4U31005.70, Jcr4U31006.20,
Jcr4U31007.20, Jcr4U31009.20, Jcr4U31012.30, Jcr4U31035.10, Jcr4U31041.20, Jcr4U31050.20, Jcr4U31102.10, Jcr4U31113.10, Jcr4U31114.20, Jcr4U31211.10, Jcr4U31222.10, Jcr4U31242.20, Jcr4U31355.20, Jcr4U31372.40, Jcr4U31376.10, Jcr4U31392.10, Jcr4U31398.30, Jcr4U31413.10, Jcr4U31443.10, Jcr4U31509.10, Jcr4U31565.10, Jcr4U31566.10, Jcr4U31594.10, Jcr4U31617.10, Jcr4U31665.10,
Jcr4U31665.20, Jcr4U31683.20, Jcr4U31722.10, Jcr4U31722.20, Jcr4U31751.10, Jcr4U31755.10, Jcr4U31762.20, Jcr4U31777.10, Jcr4U31783.10, Jcr4U31804.10, Jcr4U31925.10, Jcr4U32076.10, Jcr4U32107.10, Jcr4U32159.10, Jcr4U32195.10, Jcr4U32201.10, Jcr4U32207.10, Jcr4U32261.10, Jcr4U32308.10, Jcr4U32315.10, Jcr4U32365.10, Jcr4U32420.10, Jcr4U32479.10, Jcr4U32522.10, Jcr4U32599.10,
Jcr4U32764.10, Jcr4U32808.10, Jcr4U32835.10, Jcr4U32837.10, Jcr4U32862.10, Jcr4U32896.10, Jcr4U32926.10, Jcr4U32987.10, Jcr4U33141.10, Jcr4U33172.10, Jcr4U33315.10, Jcr4U33370.10, Jcr4U33499.10, Jcr4U33546.10, Jcr4U33600.10, Jcr4U33602.10, Jcr4U33831.10, Jcr4U33858.10, Jcr4U33888.10, Jcr4U34050.10, Jcr4U34054.10, Jcr4U34143.20, Jcr4U34209.10, Jcr4U34728.10, Jcr4U34848.10,
Jcr4U35015.10, Jcr4U35021.10, Jcr4U35034.20, Jcr4U35123.10, Jcr4U35140.10, Jcr4U35152.10, Jcr4U35264.10, Jcr4U35592.10, Jcr4U35844.10, Jcr4U35971.10, Jcr4U35989.10, Jcr4U36086.10, Jcr4U36274.10, Jcr4U36324.10, Jcr4U36361.10, Jcr4U36676.10, Jcr4U36741.10, Jcr4U37083.10, Jcr4U37120.10, Jcr4U37324.10, Jcr4U37428.30, Jcr4U37431.10, Jcr4U37643.10, Jcr4U37748.10, Jcr4U37837.10,
Jcr4U37958.30, Jcr4U37986.10, Jcr4U38166.10, Jcr4U38594.10, Jcr4U38749.10, Jcr4U38991.10, Jcr4U38995.10

Regulon: Jcr4S00778.70 targets
